L-arginine biosynthesis in Lepidopterella palustris CBS 459.81

Class: Amino-acid biosynthesis. Proteins placed by automatic annotation (unreviewed entries).

Sub-pathway: L-arginine from L-ornithine and carbamoyl phosphate
Step 3 of 3: argininosuccinate lyase (EC 4.3.2.1). Genes: K432DRAFT_402619 (A0A8E2EFT2)
  2-(N(omega)-L-arginino)succinate = fumarate + L-arginine [RHEA:24020]

Sub-pathway: N(2)-acetyl-L-ornithine from L-glutamate
Step 1 of 4: amino-acid N-acetyltransferase (EC 2.3.1.1). Genes: K432DRAFT_350096 (A0A8E2EDS1)
  L-glutamate + acetyl-CoA = N-acetyl-L-glutamate + CoA + H(+) [RHEA:24292]
Step 1 of 4: amino-acid N-acetyltransferase (EC 2.3.1.1); glutamate N-acetyltransferase (EC 2.3.1.35). Genes: K432DRAFT_345988 (A0A8E2JIT5)
  L-glutamate + acetyl-CoA = N-acetyl-L-glutamate + CoA + H(+) [RHEA:24292]
  N(2)-acetyl-L-ornithine + L-glutamate = N-acetyl-L-glutamate + L-ornithine [RHEA:15349]
Step 2 of 4: acetylglutamate kinase (EC 2.7.2.8). Genes: K432DRAFT_382789 (A0A8E2E983)
  N-acetyl-L-glutamate + ATP = N-acetyl-L-glutamyl 5-phosphate + ADP [RHEA:14629]

Not placed at a step:
Other members. Genes: K432DRAFT_425729 (A0A8E2EAG1), K432DRAFT_386069 (A0A8E2JB80)
